Organism: Digitaria exilis
Source: MapMan bin assignment (PLAZA 5.0)

Genes assigned to this bin (3):
- Dexi4A01G0005480
- Dexi7A01G0010230
- Dexi4B01G0005350

MapMan bin: Enzyme classification > EC_1 oxidoreductases > EC_1.8 oxidoreductase acting on sulfur group of donor
Identifier: 50.1.8
Parent bin: Enzyme classification > EC_1 oxidoreductases
